A KEGG organism pathway
Organism: Rhodococcus indonesiensis (Prokaryotes > Bacteria > Actinomycetota > Rhodococcus)
Projected from a reference pathway through KEGG orthologs, so not all of it need apply to this organism.
Only part of this genome's gene assignments is listed here.

[Reactions]
4-Methylcatechol => 3-Methyl-cis,cis-hexadienedioate. 4-Methylcatechol + Oxygen <=> 3-Methyl-cis,cis-hexadienedioate (R05299, EC 1.13.11.1). Catalysed by catechol 1,2-dioxygenase: catA (ACM26Y_19220).

Name of this pathway: Toluene degradation - Rhodococcus indonesiensis
KEGG pathway rio00623
Class: Metabolism > Xenobiotics biodegradation and metabolism
